A KEGG organism pathway
Organism: Leisingera caerulea (Prokaryotes > Bacteria > Alphaproteobacteria > Leisingera)
Genes are placed on KEGG's reference pathway by orthology. The organism may not use every step.

## Reaction sequence 1
1. UDP-glucose => UDP-glucuronate. UDP-glucose + H2O + 2 NAD+ <=> UDP-glucuronate + 2 NADH + 2 H+ (R00286, EC 1.1.1.22). Catalysed by UDPglucose 6-dehydrogenase: K3721_21425.
2. UDP-glucuronate <=> UDP-D-galacturonate (R01385, EC 5.1.3.6). Catalysed by UDP-glucuronate 4-epimerase: K3721_17225.

## Further reactions
* D-Glucuronolactone <=> D-Glucarate. D-Glucuronolactone + NAD+ + 2 H2O <=> D-Glucarate + NADH + H+ (R02957, EC 1.2.1.3). Catalysed by aldehyde dehydrogenase (NAD+): K3721_00090, K3721_00135, K3721_09850, K3721_16775, K3721_19895, K3721_20010.
* 2,5-Dioxopentanoate <=> 2-Oxoglutarate. 2,5-Dioxopentanoate + NADP+ + H2O <=> 2-Oxoglutarate + NADPH + H+ (R00264, EC 1.2.1.3). Catalysed by aldehyde dehydrogenase (NAD+): K3721_00090, K3721_00135, K3721_09850, K3721_16775, K3721_19895, K3721_20010.

## Compounds on the reference map, across all species
Pyruvate; 2-Oxoglutarate; UDP-glucose; Ascorbate; GDP-mannose; myo-Inositol; UDP-glucuronate; D-Glucuronate; D-Arabinose; D-Xylulose 5-phosphate; L-Arabinose; D-Galacturonate; 2,5-Dioxopentanoate; L-Arabinonate; D-Tagaturonate; UDP-D-galacturonate; 3-Dehydro-L-gulonate; D-Arabinono-1,4-lactone; 5-Dehydro-4-deoxy-D-glucarate; 2-Dehydro-3-deoxy-L-arabinonate; L-Gulonate; D-Glucarate; D-Arabinonate; D-Galactarate; L-Gulono-1,4-lactone; Monodehydroascorbate; L-Ribulose 5-phosphate; L-Arabinono-1,4-lactone; L-Galactono-1,4-lactone; 2-Hydroxy-3-oxopropanoate; Threonate; L-Galactose; GDP-L-galactose; D-Glucuronolactone; beta-D-Glucuronoside; 3-Dehydro-L-threonate; L-xylo-Hexulonolactone; L-Xylulose 5-phosphate; 2-Dehydro-3-deoxy-D-xylonate; 2-Dehydro-3-deoxy-D-glucarate; 1-Phospho-alpha-D-galacturonate; (4R,5S)-4,5,6-Trihydroxy-2,3-dioxohexanoate; D-Glucuronate 1-phosphate; L-Xylonate; L-Lyxonate; Dehydroascorbate; Dehydro-D-arabinono-1,4-lactone; 3-Dehydro-L-gulonate 6-phosphate; L-Gulose; L-Gulose 1-phosphate; GDP-L-gulose; beta-L-Galactose 1-phosphate; L-Galactonate; L-Ascorbate 6-phosphate; D-Galactaro-1,5-lactone; D-Galactaro-1,4-lactone; L-Galactono-1,5-lactone

This pathway is Ascorbate and aldarate metabolism - Leisingera caerulea.
KEGG pathway lcae00053
Class: Metabolism > Carbohydrate metabolism

## Modules complete in this genome
* UDP-GlcA/GalA biosynthesis, UDP-Glc => UDP-GlcA => UDP-GalA (M00999)

## Related pathways
* Citrate cycle (TCA cycle); Pentose and glucuronate interconversions; Fructose and mannose metabolism; Amino sugar and nucleotide sugar metabolism; Glyoxylate and dicarboxylate metabolism
